Pathway: Glyoxylate and dicarboxylate metabolism - Ensifer aridi
KEGG pathway eaw00630
Organism: Ensifer aridi (Prokaryotes > Bacteria > Alphaproteobacteria > Ensifer)
Projected from a reference pathway through KEGG orthologs, so not all of it need apply to this organism.
Only part of this genome's gene assignments is listed here.
Class: Metabolism > Carbohydrate metabolism

[Glyoxylate cycle (module M00012, complete in this genome)]
(1) Acetyl-CoA + Oxaloacetate <=> Citrate. Citrate + CoA <=> Acetyl-CoA + H2O + Oxaloacetate (R00351, EC 2.3.3.1). Catalysed by citrate synthase: gltA (ACEP9W_06305).
(2) Citrate <=> cis-Aconitate. Citrate <=> cis-Aconitate + H2O (R01325, EC 4.2.1.3). Catalysed by aconitate hydratase A / 2-methylisocitrate dehydratase: acnA (ACEP9W_14715).
(3) cis-Aconitate <=> Isocitrate. Isocitrate <=> cis-Aconitate + H2O (R01900, EC 4.2.1.3). Catalysed by aconitate hydratase A / 2-methylisocitrate dehydratase: acnA.
(4) Isocitrate => Glyoxylate. Isocitrate <=> Succinate + Glyoxylate (R00479, EC 4.1.3.1). Catalysed by isocitrate/methylisocitrate lyase: aceA (ACEP9W_10560).
(5) Acetyl-CoA + Glyoxylate => (S)-Malate. Reaction R00472 or R00473 then R10612.
(6) (S)-Malate <=> Oxaloacetate. (S)-Malate + NAD+ <=> Oxaloacetate + NADH + H+ (R00342, EC 1.1.1.37). Catalysed by malate dehydrogenase: mdh (ACEP9W_15365).

[Propanoyl-CoA metabolism, propanoyl-CoA => succinyl-CoA (module M00741, partly present)]
(1) Propanoyl-CoA => (S)-Methylmalonyl-CoA. ATP + Propanoyl-CoA + HCO3- <=> ADP + Orthophosphate + (S)-Methylmalonyl-CoA (R01859, EC 6.4.1.3). Catalysed by acetyl-CoA/propionyl-CoA/long-chain acyl-CoA carboxylase, biotin carboxylase, biotin carboxyl carrier protein: ACEP9W_24410.
(2) (S)-Methylmalonyl-CoA => (R)-Methylmalonyl-CoA. (R)-Methylmalonyl-CoA <=> (S)-Methylmalonyl-CoA (R02765, EC 5.1.99.1). Catalysed by methylmalonyl-CoA/ethylmalonyl-CoA epimerase: mce (ACEP9W_07520).
(3) (R)-Methylmalonyl-CoA <=> Succinyl-CoA (R00833, EC 5.4.99.2). Catalysed by methylmalonyl-CoA mutase: scpA (ACEP9W_26855).

[Further reactions]
(2S)-Ethylmalonyl-CoA <=> (2R)-Ethylmalonyl-CoA (R09979, EC 5.1.99.1). Catalysed by methylmalonyl-CoA/ethylmalonyl-CoA epimerase: mce.
Glycolate + Oxygen <=> Glyoxylate + Hydrogen peroxide (R00475, EC 1.1.3.15). Catalysed by glycolate dehydrogenase FAD-linked subunit: ACEP9W_10165; glycolate dehydrogenase FAD-binding subunit: glcE (ACEP9W_10160); glycolate dehydrogenase iron-sulfur subunit: glcF (ACEP9W_10150).
Hydrogen peroxide => Oxygen. 2 Hydrogen peroxide <=> Oxygen + 2 H2O (R00009, EC 1.11.1.6). Catalysed by catalase: catE (ACEP9W_26015).
Glycine => L-Serine. 5,10-Methylenetetrahydrofolate + Glycine + H2O <=> Tetrahydrofolate + L-Serine (R00945, EC 2.1.2.1). Catalysed by glycine hydroxymethyltransferase: glyA (ACEP9W_07920).
Glycine => Ammonia. Glycine + Tetrahydrofolate + NAD+ <=> 5,10-Methylenetetrahydrofolate + Ammonia + CO2 + NADH + H+ (R01221, EC 1.4.1.27). Catalysed by glycine cleavage system P protein (glycine dehydrogenase): gcvP (ACEP9W_04905); dihydrolipoyl dehydrogenase: lpdA (ACEP9W_06590), lpdA (ACEP9W_15405), lpdA (ACEP9W_16165); glycine cleavage system T protein (aminomethyltransferase): gcvT (ACEP9W_04915); glycine cleavage system H protein: gcvH (ACEP9W_04910).
Glyoxylate => 2-Hydroxy-3-oxopropanoate. 2 Glyoxylate <=> 2-Hydroxy-3-oxopropanoate + CO2 (R00013, EC 4.1.1.47). Catalysed by tartronate-semialdehyde synthase: gcl (ACEP9W_23625).
Formate <=> CO2. Formate + NAD+ <=> H+ + CO2 + NADH (R00519, EC 1.17.1.9). Catalysed by formate dehydrogenase major subunit: fdhF (ACEP9W_15585), fdnG (ACEP9W_25965).
(S)-Malate => L-Malyl-CoA. ATP + (S)-Malate + CoA <=> ADP + Orthophosphate + L-Malyl-CoA (R01256, EC 6.2.1.9). Catalysed by malate-CoA ligase subunit alpha: sucD (ACEP9W_26605).
Glycolate => Glyoxylate. Glycolate + Acceptor <=> Glyoxylate + Reduced acceptor (R00476, EC 1.1.99.14). Catalysed by glycolate dehydrogenase FAD-linked subunit: ACEP9W_10165; glycolate dehydrogenase FAD-binding subunit: glcE; glycolate dehydrogenase iron-sulfur subunit: glcF.
N-Formylderivatives => Formate. N-Formyl-L-glutamate + H2O <=> Formate + L-Glutamate (R00525, EC 3.5.1.68). Catalysed by N-formylglutamate deformylase: hutG (ACEP9W_18130).
N-Formylderivatives => Formate. 10-Formyltetrahydrofolate + H2O <=> Formate + Tetrahydrofolate (R00944, EC 3.5.1.10). Catalysed by formyltetrahydrofolate deformylase: purU (ACEP9W_13330), purU (ACEP9W_16155), purU (ACEP9W_29850).
meso-Tartaric acid <=> 2-Hydroxy-3-oxosuccinate. meso-Tartaric acid + NAD+ <=> 2-Hydroxy-3-oxosuccinate + NADH + H+ (R02545, EC 1.1.1.93). Catalysed by tartrate dehydrogenase/decarboxylase / D-malate dehydrogenase: ACEP9W_27850.
(R,R)-Tartaric acid <=> 2-Hydroxy-3-oxosuccinate. (R,R)-Tartaric acid + NAD+ <=> 2-Hydroxy-3-oxosuccinate + NADH + H+ (R06180, EC 1.1.1.93). Catalysed by tartrate dehydrogenase/decarboxylase / D-malate dehydrogenase: ACEP9W_27850.

[Modules complete in this genome]
Glyoxylate cycle (M00012)
Glycine cleavage system (M00621)
